# RNA processing > organelle machinery > ribonuclease activities > exoribonuclease (ERIL)

Organism: Capsicum annuum
Source: MapMan bin assignment (PLAZA 5.0)

Genes assigned to this bin (1):
- CAN.G162.28

Identifier: 16.11.1.6
Parent bin: RNA processing > organelle machinery > ribonuclease activities
